UDP-alpha-D-glucuronate biosynthesis in Iningainema tapete BLCC-T55

Class: Nucleotide-sugar biosynthesis. Proteins placed by automatic annotation (unreviewed entries).

Sub-pathway: UDP-alpha-D-glucuronate from UDP-alpha-D-glucose
Step 1 of 1: UDP-glucose 6-dehydrogenase (EC 1.1.1.22). Genes: ICL16_30830 (A0A8J6XI15)
  UDP-alpha-D-glucose + 2 NAD(+) + H2O = UDP-alpha-D-glucuronate + 2 NADH + 3 H(+) [RHEA:23596]
